Selenocompound metabolism - Paraphotobacterium marinum
KEGG pathway pmai00450
Organism: Paraphotobacterium marinum (Prokaryotes > Bacteria > other Gammaproteobacteria > Paraphotobacterium)
The steps and any description are KEGG's general ones. This genome's genes are matched to them by orthology.
Class: Metabolism > Metabolism of other amino acids

Reactions:
* L-Selenocysteine => L-Selenocystathionine. O-Phosphorylhomoserine + L-Selenocysteine <=> L-Selenocystathionine + Orthophosphate (R04944, EC 2.5.1.48). Catalysed by cystathionine gamma-synthase: metB (CF386_02680).
* L-Selenocystathionine => Selenohomocysteine. L-Selenocystathionine + H2O <=> Selenohomocysteine + Ammonia + Pyruvate (R04941, EC 4.4.1.13). Catalysed by cysteine-S-conjugate beta-lyase: metC (CF386_10575).
* L-Selenocysteine => L-Selenocystathionine. O-Succinyl-L-homoserine + L-Selenocysteine <=> L-Selenocystathionine + Succinate (R04946, EC 2.5.1.48). Catalysed by cystathionine gamma-synthase: metB.
* Selenite => Hydrogen selenide. Hydrogen selenide + 3 NADP+ + 3 H2O <=> Selenite + 3 NADPH + 5 H+ (R03596, EC 1.8.1.9). Catalysed by thioredoxin reductase (NADPH): trxB (CF386_09870).
* Methylselenic acid => Methaneselenol. 2 NADPH + 2 H+ + Methylselenic acid <=> 2 NADP+ + 2 H2O + Methaneselenol (R09372, EC 1.8.1.9). Catalysed by thioredoxin reductase (NADPH): trxB.
